Organism: Spartinivicinus ruber S2-4-1H, genome GCF_011009015.1 (Gammaproteobacteria); 2 of 3 orthologous groups of one pathway present.

- LipA, Lipoate synthase (COG0320; EC 2.8.1.8): G4Y78_RS24235 (WP_222937574.1, 330 aa)
  [[Fe-S] cluster scaffold protein carrying a second [4Fe-4S](2+) cluster] + N(6)-octanoyl-L-lysyl-[protein] + 2 oxidized [2Fe-2S]-[ferredoxin] + 2 S-adenosyl-L-methionine + 4 H(+) = [[Fe-S] cluster scaffold protein] + N(6)-[(R)-dihydrolipoyl]-L-lysyl-[protein] + 4 Fe(3+) + 2 hydrogen sulfide + 2 5'-deoxyadenosine + 2 L-methionine + 2 reduced [2Fe-2S]-[ferredoxin]
- LipB, Lipoate-protein ligase B (COG0321; EC 2.3.1.181): G4Y78_RS24240 (WP_163835454.1, 227 aa)
  octanoyl-[ACP] + L-lysyl-[protein] = N(6)-octanoyl-L-lysyl-[protein] + holo-[ACP] + H(+)
Not found in this genome: LplA (COG0095)

Pathway or system: Lipoate biosynthesis.
